Polypeptide chain elongation in Cerasicoccus arenae

Class: Protein biosynthesis. Proteins placed by automatic annotation (unreviewed entries).

Other members. Genes: efp (GCM10007047_03140, A0A8J3GBK1)
